Organism: Clostridium innocuum ATCC 14501, genome GCF_012317185.1 (Erysipelotrichia); 5 of 7 orthologous groups of one pathway present.

- PncA, Ureidoacrylate amidohydrolase (COG1335; EC 3.5.1.110): G4D54_RS08385 (WP_002608510.1, 163 aa), G4D54_RS11735 (WP_002608615.1, 208 aa), G4D54_RS18175 (WP_002607754.1, 179 aa)
  (1) (Z)-3-ureidoacrylate + H2O + H(+) = (Z)-3-aminoacrylate + NH4(+) + CO2. (2) (Z)-2-methylureidoacrylate + H2O + H(+) = (Z)-2-methylaminoacrylate + NH4(+) + CO2
- RidA, Enamine deaminase RidA (COG0251; EC 3.5.99.10): G4D54_RS09005 (WP_002608775.1, 125 aa), G4D54_RS11345 (WP_002608692.1, 155 aa)
  (1) 2-iminobutanoate + H2O = 2-oxobutanoate + NH4(+). (2) 2-iminopropanoate + H2O = pyruvate + NH4(+)
- NfnB, Malonic semialdehyde reductase (COG0778; EC 1.1.1.298): G4D54_RS00110 (WP_002606698.1, 259 aa), G4D54_RS00545 (WP_002606784.1, 240 aa), G4D54_RS07940 (WP_002608417.1, 257 aa), G4D54_RS09655 (WP_002608905.1, 180 aa), G4D54_RS11320 (WP_002608697.1, 168 aa), G4D54_RS12335 (WP_002611433.1, 193 aa), G4D54_RS16235 (WP_002609547.1, 166 aa)
  3-hydroxypropanoate + NADP(+) = 3-oxopropanoate + NADPH + H(+)
- RutF, NADH-flavin reductase (COG1853; EC 1.5.1.42): G4D54_RS07210 (WP_002608325.1, 167 aa), G4D54_RS16210 (WP_008728528.1, 207 aa)
  FMNH2 + NAD(+) = FMN + NADH + 2 H(+)
- UraA, Xanthine/uracil permease (COG2233): G4D54_RS02240 (WP_002607113.1, 436 aa), G4D54_RS08160 (WP_002608463.1, 444 aa)
Not found in this genome: SsuD (COG2141), YdfG (COG4221)

Pathway or system: Pyrimidine degradation.
